Organism: Zea mays

Ligands in cell-cell communication lists:
A0A317Y5S0: listed by PlantPhoneDB; from orthologs
A0A317Y6F6: listed by PlantPhoneDB; from orthologs
B4FM74: listed by PlantPhoneDB; from orthologs
B4FPR9: listed by PlantPhoneDB; from orthologs
B6TE04: listed by PlantPhoneDB; from orthologs
B6TVP8: listed by PlantPhoneDB; from orthologs
B6TWW2: listed by PlantPhoneDB; from orthologs
B8A2D7: listed by PlantPhoneDB; from orthologs

Receptor: C0HI15